A KEGG organism pathway
Organism: Lawsonia intracellularis N343 (Prokaryotes > Bacteria > Thermodesulfobacteriota > Lawsonia)
The steps and any description are KEGG's general ones. This genome's genes are matched to them by orthology.

Reactions
- UDP-alpha-D-galactose <=> UDP-glucose. UDP-glucose <=> UDP-alpha-D-galactose (R00291, EC 5.1.3.2). Catalysed by UDP-glucose 4-epimerase: LAW_10023, LAW_30022.
- D-Tagatose 6-phosphate <=> D-Tagatose 1,6-bisphosphate. D-Tagatose 6-phosphate + ATP <=> D-Tagatose 1,6-bisphosphate + ADP (R03236, EC 2.7.1.11). Catalysed by 6-phosphofructokinase 1: LAW_00051.
- D-Tagatose 6-phosphate <=> D-Tagatose 1,6-bisphosphate. CTP + D-Tagatose 6-phosphate <=> CDP + D-Tagatose 1,6-bisphosphate (R03237, EC 2.7.1.11). Catalysed by 6-phosphofructokinase 1: LAW_00051.
- D-Tagatose 6-phosphate <=> D-Tagatose 1,6-bisphosphate. UTP + D-Tagatose 6-phosphate <=> UDP + D-Tagatose 1,6-bisphosphate (R03238, EC 2.7.1.11). Catalysed by 6-phosphofructokinase 1: LAW_00051.
- D-Tagatose 6-phosphate <=> D-Tagatose 1,6-bisphosphate. ITP + D-Tagatose 6-phosphate <=> IDP + D-Tagatose 1,6-bisphosphate (R03239, EC 2.7.1.11). Catalysed by 6-phosphofructokinase 1: LAW_00051.
- alpha-D-Glucose <=> alpha-D-Glucose 6-phosphate. ATP + alpha-D-Glucose <=> ADP + alpha-D-Glucose 6-phosphate (R01786, EC 2.7.1.2). Catalysed by glucokinase: LAW_01117.
- D-Glucose 1-phosphate <=> UDP-glucose. UTP + D-Glucose 1-phosphate <=> Diphosphate + UDP-glucose (R00289, EC 2.7.7.9). Catalysed by UTP--glucose-1-phosphate uridylyltransferase: LAW_00196.
- D-Glucose 1-phosphate <=> alpha-D-Glucose 6-phosphate (R00959, EC 5.4.2.2). Catalysed by phosphomannomutase / phosphoglucomutase: LAW_00698.

The pathway described above: Galactose metabolism - Lawsonia intracellularis N343
KEGG pathway lir00052
Class: Metabolism > Carbohydrate metabolism
